Urea cycle in Aquabacterium soli

Class: Nitrogen metabolism. Proteins placed by automatic annotation (unreviewed entries).

Sub-pathway: L-ornithine and urea from L-arginine
Step 1 of 1: arginase (EC 3.5.3.1). Genes: rocF (EIP75_08940, A0A3R8S9D6)
  L-arginine + H2O = urea + L-ornithine [RHEA:20569]
